Fatty acid metabolism in Carassius auratus

Class: Lipid metabolism. Proteins placed by automatic annotation (unreviewed entries).

Member: palmitoyl-CoA hydrolase (EC 3.1.2.2). Genes: acot11a (A0A6P6JRU9)
  hexadecanoyl-CoA + H2O = hexadecanoate + CoA + H(+) [RHEA:16645]
  tetradecanoyl-CoA + H2O = tetradecanoate + CoA + H(+) [RHEA:40119]
  dodecanoyl-CoA + H2O = dodecanoate + CoA + H(+) [RHEA:30135]
  butanoyl-CoA + H2O = butanoate + CoA + H(+) [RHEA:40111]
Member. Genes: acot12 (A0A6P6KXI7), LOC113107102 (A0A6P6PWF7)
  butanoyl-CoA + H2O = butanoate + CoA + H(+) [RHEA:40111]
Other members. Genes: LOC113061476 (A0A6P6LPH8), LOC113072099 (A0A6P6MWK2), LOC113107549 (A0A6P6Q118), LOC113118339 (A0A6P6RBU8)
